Organism: Sisymbrium irio
Source: PlantRegMap
Method: promoter motif matches that lie in conserved elements or pass the FunTFBS conservation filter

Targets with a functional binding site (FunTFBS) (59):
676708836 676708886 676708938 676709164 676709862 676710118 676711330 676712764 676714218 676715188 676716510 676720802 676721396 676723152 676723578 676727274 676727542 676728130 676728530 676728550 676728928 676729624 676734128 676734924 676737328
676741332 676741742 676742510 676743218 676743306 676744032 676745664 676746144 676746186 676746996 676749122 676751730 676752830 676755492 676762996 676765376 676766298 676769728 676770590 676774050 676775178 676776130 676776678 676777826 676778790
676779390 676781352 676782420 676783442 676784428 676784474 676789096 676790164 676792906

Targets with a motif in a conserved element (209):
676708092, 676709166, 676709632, 676709634, 676709636, 676709844, 676710672, 676710760, 676711186, 676711316, 676712216, 676712718, 676712748, 676712922, 676713676, 676713684, 676713748, 676714318, 676714330, 676714774, 676715420, 676715424, 676715844, 676716488, 676717364,
676717444, 676717636, 676717882, 676718336, 676719368, 676719536, 676719598, 676719600, 676720236, 676720710, 676720890, 676721138, 676721318, 676721560, 676721574, 676722392, 676723414, 676723550, 676724470, 676724524, 676724602, 676724636, 676725062, 676725760, 676726684,
676726800, 676726918, 676728268, 676728552, 676728576, 676729442, 676729842, 676730972, 676731002, 676731076, 676731134, 676731416, 676731472, 676733176, 676733630, 676733646, 676733650, 676734782, 676734946, 676735518, 676735530, 676735698, 676737102, 676737208, 676737418,
676737466, 676738422, 676739402, 676739430, 676739492, 676739572, 676739864, 676740084, 676740448, 676740666, 676742084, 676742098, 676742198, 676742502, 676742522, 676743018, 676743212, 676743564, 676744266, 676744400, 676744614, 676745406, 676745652, 676745698, 676745740,
676745962, 676746006, 676746102, 676746750, 676747008, 676747968, 676747982, 676748480, 676748866, 676749152, 676749268, 676749270, 676749294, 676750286, 676750288, 676751074, 676751426, 676751646, 676751764, 676752158, 676752664, 676752850, 676753288, 676753420, 676753552,
676753616, 676753674, 676754234, 676754362, 676754374, 676754514, 676754888, 676755536, 676755568, 676756060, 676756580, 676756950, 676757280, 676757364, 676757470, 676758100, 676758142, 676758144, 676758220, 676758974, 676759344, 676759380, 676759412, 676759622, 676759648,
676759738, 676759746, 676760820, 676760864, 676761240, 676761424, 676761618, 676762320, 676762698, 676764430, 676764434, 676764538, 676764644, 676765692, 676765706, 676766296, 676767220, 676771098, 676771654, 676772060, 676772064, 676773068, 676773158, 676773232, 676774526,
676774800, 676775210, 676776270, 676776722, 676777914, 676780082, 676780172, 676780956, 676781000, 676781044, 676781458, 676781480, 676782144, 676782494, 676784402, 676784510, 676784522, 676784664, 676785682, 676786488, 676786616, 676787440, 676787794, 676787894, 676788100,
676788102, 676788250, 676789156, 676789172, 676789188, 676789392, 676789566, 676791052, 676792834

Regulon: 676750136 targets
